Beta-alanine biosynthesis in Cylicostephanus goldi

Class: Amino-acid biosynthesis. Proteins placed by automatic annotation (unreviewed entries).

Other members. Genes: CGOC_LOCUS5549 (A0A3P6RTB4), CGOC_LOCUS4509 (A0A3P6RVR7), CGOC_LOCUS5214 (A0A3P6T1Z4)
